3',5'-cyclic AMP degradation in Orycteropus afer afer

Class: Purine metabolism. Proteins placed by automatic annotation (unreviewed entries).

Sub-pathway: AMP from 3',5'-cyclic AMP
Step 1 of 1: 3',5'-cyclic-AMP phosphodiesterase (EC 3.1.4.53). Genes: PDE4D (A0A8B7A317), PDE4C (A0A8B7A6S7), PDE4A (A0A8B7AW36), PDE4B (A0A8B7BBP9)
  3',5'-cyclic AMP + H2O = AMP + H(+) [RHEA:25277]

Not placed at a step:
Other members. Genes: PDE8A (A0A8B7A7C0)
